Pyruvate metabolism in Sellimonas intestinalis BR72
Subsystem of AGORA2 Sellimonas intestinalis BR72, a genome-scale metabolic model of Sellimonas intestinalis BR72, version 2.01. It holds 17 reactions and 24 genes.

1. aldehyde dehydrogenase (aminoacetaldehyde, nad[c]) (AACGLYDH), EC 1.2.1.3
   Aminoacetaldehyde + H2O + NAD+ ⇌ Glycine + 2 H+ + NADH  (cytosol)
   Genes: AOA56_RS03080 or AOA56_RS13245 or AOA56_RS10380
   MetaNetX MNXR27865

2. acetaldehyde dehydrogenase (acetylating) (ACALD), EC 1.2.1.10
   Acetaldehyde + CoA + NAD+ ⇌ Acetyl-CoA + H+ + NADH  (cytosol)
   Genes: AOA56_RS06985
   MetaNetX MNXR353

3. Acetyl-CoA:carbon-dioxide ligase (ADP-forming) (ACCOACL), EC 6.4.1.2
   Acetyl-CoA + Carboxybiotin-carboxyl-carrier protein → Holocarboxylase (biotin covalent bound to Lys residue of apoC) + Malonyl-CoA  (cytosol)
   Genes: (AOA56_RS05760 or AOA56_RS09035) and AOA56_RS05760
   MetaNetX MNXR48676

4. Pyruvate-flavodoxin oxidoreductase (EC 1.2.7.-) (POR4), EC 1.2.7.1
   Acetyl-CoA + CO2 + Reduced ferredoxin ⇌ CoA + Oxidized ferredoxin + H+ + Pyruvate  (cytosol)
   Genes: AOA56_RS13315
   MetaNetX MNXR84837

5. pyruvate formate lyase (PFL), EC 2.3.1.54
   CoA + Pyruvate → Acetyl-CoA + Formate  (cytosol)
   Genes: (AOA56_RS10680 or AOA56_RS10685 or AOA56_RS09280) or (AOA56_RS10690 or AOA56_RS09275)
   MetaNetX MNXR4175

6. phosphotransacetylase (PTAr), EC 2.3.1.8
   Acetyl-CoA + phosphate ⇌ Acetyl phosphate + CoA  (cytosol)
   Genes: AOA56_RS04820
   MetaNetX MNXR4502

7. acetate kinase (ACKr), EC 2.7.2.1
   Acetate + ATP ⇌ Acetyl phosphate + ADP  (cytosol)
   Genes: AOA56_RS04815
   MetaNetX MNXR390

8. acylphosphatase (2) (ACYP_2), EC 3.6.1.7
   Acetyl phosphate + H2O → Acetate + H+ + phosphate  (cytosol)
   Genes: AOA56_RS14380
   MetaNetX MNXR461

9. alcohol dehydrogenase (glycerol) (ALCD19), EC 1.1.1.1
   D-Glyceraldehyde + H+ + NADH ⇌ Glycerol + NAD+  (cytosol)
   Genes: AOA56_RS03085 or AOA56_RS06985
   MetaNetX MNXR68334

10. alcohol dehydrogenase (butanol) (ALCD4), EC 1.1.1.-
   butanol + NAD+ ⇌ Butanal + H+ + NADH  (cytosol)
   Genes: (AOA56_RS05110 or AOA56_RS05170) and unknown gene
   MetaNetX MNXR15352

11. L-Lactate dehydrogenase, irreversible (L_LACD)
   2 Ferricytochrome c + L-lactate → 2 Ferrocytochrome C + 2 H+ + Pyruvate  (cytosol)
   Genes: AOA56_RS11190 or AOA56_RS07650

12. L-Lactate dehydrogenase (ubiquinone) (L_LACD2), EC 1.1.2.3
   L-lactate + Ubiquinone-8 → Pyruvate + Ubiquinol-8  (cytosol)
   Genes: AOA56_RS11190 or AOA56_RS07650
   MetaNetX MNXR55668

13. L-Lactate dehydrogenase (menaquinone) (L_LACD3), EC 1.1.2.3
   L-lactate + Menaquinone 8 → Menaquinol 8 + Pyruvate  (cytosol)
   Genes: AOA56_RS11190 or AOA56_RS07650
   MetaNetX MNXR69304

14. Malic Enzyme (NADP) (ME2), EC 1.1.1.40
   L-malate + NADP+ → CO2 + NADPH + Pyruvate  (cytosol)
   Genes: AOA56_RS01660
   Rhea 18256; KEGG R00216; MetaNetX MNXR101443

15. Methylglyoxal Synthase (MGSA), EC 4.2.3.3
   Dihydroxyacetone phosphate → methylglyoxal + phosphate  (cytosol)
   Genes: AOA56_RS04160
   Rhea 17940; KEGG R01016; MetaNetX MNXR101551

16. Lactoylglutathione Lyase (LGTHL), EC 4.4.1.5
   Reduced glutathione + methylglyoxal → (R)-S-lactoylglutathionate(1-)  (cytosol)
   Genes: AOA56_RS03865
   Rhea 19072; KEGG R02530; MetaNetX MNXR100355

17. Hydroxyacylglutathione Hydrolase (GLYOX), EC 3.1.2.6
   H2O + (R)-S-lactoylglutathionate(1-) → Reduced glutathione + H+ + D-lactate  (cytosol)
   Genes: AOA56_RS01540
   Rhea 25248; KEGG R01736; MetaNetX MNXR100353

Genes: AOA56_RS03080, AOA56_RS13245, AOA56_RS10380, AOA56_RS06985, AOA56_RS05760, AOA56_RS09035, AOA56_RS04815, AOA56_RS14380, AOA56_RS03085, AOA56_RS05110, AOA56_RS05170, AOA56_RS01540, AOA56_RS03865, AOA56_RS11190, AOA56_RS07650, AOA56_RS01660, AOA56_RS04160, AOA56_RS10680, AOA56_RS10685, AOA56_RS09280, AOA56_RS10690, AOA56_RS09275, AOA56_RS13315, AOA56_RS04820